Organism: Tuber borchii. Proteins placed by automatic annotation (unreviewed entries).

Sub-pathway: 2-oxobutanoate from L-threonine
Step 1 of 1: threonine ammonia-lyase (EC 4.3.1.19). Genes: B9Z19DRAFT_1133924 (A0A2T6ZF01)
  L-threonine = 2-oxobutanoate + NH4(+) [RHEA:22108]

Sub-pathway: L-isoleucine from 2-oxobutanoate
Step 1 of 4: acetolactate synthase (EC 2.2.1.6). Genes: B9Z19DRAFT_1129706 (A0A2T6ZM07)
  2 pyruvate + H(+) = (2S)-2-acetolactate + CO2 [RHEA:25249]
Step 2 of 4: ketol-acid reductoisomerase (NADP(+)) (EC 1.1.1.86); ketol-acid reductoisomerase [NAD(P)(+)] (EC 1.1.1.383). Genes: B9Z19DRAFT_1054918 (A0A2T6ZHN0)
  (2R)-2,3-dihydroxy-3-methylbutanoate + NADP(+) = (2S)-2-acetolactate + NADPH + H(+) [RHEA:22068]
  (2R,3R)-2,3-dihydroxy-3-methylpentanoate + NADP(+) = (S)-2-ethyl-2-hydroxy-3-oxobutanoate + NADPH + H(+) [RHEA:13493]
Step 3 of 4: dihydroxy-acid dehydratase (EC 4.2.1.9). Genes: B9Z19DRAFT_1008875 (A0A2T6ZB10)
  (2R)-2,3-dihydroxy-3-methylbutanoate = 3-methyl-2-oxobutanoate + H2O [RHEA:24809]
  (2R,3R)-2,3-dihydroxy-3-methylpentanoate = (S)-3-methyl-2-oxopentanoate + H2O [RHEA:27694]

Not placed at a step:
Other members. Genes: B9Z19DRAFT_993512 (A0A2T6ZJR0)

Pathway: L-isoleucine biosynthesis (amino-acid biosynthesis) in Tuber borchii.
